O-Antigen nucleotide sugar biosynthesis - Roseomonas mucosa
KEGG pathway rmuc00541
Organism: Roseomonas mucosa (Prokaryotes > Bacteria > Alphaproteobacteria > Roseomonas)
Derived from the reference map by orthology, which does not show that the pathway is active here.
Only part of this genome's gene assignments is listed here.
Class: Metabolism > Glycan biosynthesis and metabolism

[GDP-D-Rha4N biosynthesis, Fru-6P => GDP-D-Rha4N (module M01006, complete in this genome)]
(1) D-Fructose 6-phosphate => D-Mannose 6-phosphate. D-Mannose 6-phosphate <=> D-Fructose 6-phosphate (R00772, EC 5.3.1.8). Catalysed by mannose-1-phosphate guanylyltransferase / mannose-6-phosphate isomerase: FOB66_12795.
(2) D-Mannose 6-phosphate <=> D-Mannose 1-phosphate (R01818, EC 5.4.2.8). Catalysed by phosphomannomutase: FOB66_07350.
(3) D-Mannose 1-phosphate <=> GDP-mannose. GTP + D-Mannose 1-phosphate <=> Diphosphate + GDP-mannose (R00885, EC 2.7.7.13). Catalysed by mannose-1-phosphate guanylyltransferase / mannose-6-phosphate isomerase: FOB66_12795.
(4) GDP-mannose => GDP-4-dehydro-6-deoxy-D-mannose. GDP-mannose <=> GDP-4-dehydro-6-deoxy-D-mannose + H2O (R00888, EC 4.2.1.47). Catalysed by GDPmannose 4,6-dehydratase: gmd (FOB66_18945).
(5) GDP-4-dehydro-6-deoxy-D-mannose => GDP-4-amino-4,6-dideoxy-alpha-D-mannose. GDP-4-amino-4,6-dideoxy-alpha-D-mannose + 2-Oxoglutarate <=> GDP-4-dehydro-6-deoxy-D-mannose + L-Glutamate (R10460, EC 2.6.1.102). Catalysed by perosamine synthetase: FOB66_02140.

[GDP-D-Rha biosynthesis, GDP-Man => GDP-D-Rha (module M01018, complete in this genome)]
(1) GDP-mannose => GDP-4-dehydro-6-deoxy-D-mannose. Reaction R00888 (gmd), as in step 4 of module M01006.
(2) GDP-4-dehydro-6-deoxy-D-mannose => GDP-6-deoxy-D-mannose. GDP-6-deoxy-D-mannose + NAD+ <=> GDP-4-dehydro-6-deoxy-D-mannose + NADH + H+ (R03397, EC 1.1.1.281). Catalysed by GDP-4-dehydro-6-deoxy-D-mannose reductase: FOB66_18950. Alternatively: GDP-6-deoxy-D-mannose + NADP+ <=> GDP-4-dehydro-6-deoxy-D-mannose + NADPH + H+ (R03399, EC 1.1.1.281). Catalysed by GDP-4-dehydro-6-deoxy-D-mannose reductase: FOB66_18950.

[ADP-LDmanHep biosynthesis, sedoheptulose-7P => ADP-LDmanHep (module M00064, partly present)]
(1) Sedoheptulose 7-phosphate <=> D-glycero-beta-D-manno-Heptose 7-phosphate (R05645, EC 5.3.1.28). Catalysed by D-sedoheptulose 7-phosphate isomerase: FOB66_11635, FOB66_12085.
(2) D-glycero-beta-D-manno-Heptose 7-phosphate => D-glycero-beta-D-manno-Heptose 1,7-bisphosphate. ATP + D-glycero-beta-D-manno-Heptose 7-phosphate <=> ADP + D-glycero-beta-D-manno-Heptose 1,7-bisphosphate (R05646, EC 2.7.1.167). Catalysed by D-beta-D-heptose 7-phosphate kinase / D-beta-D-heptose 1-phosphate adenosyltransferase: rfaE1 (FOB66_05940).
(3) D-glycero-beta-D-manno-Heptose 1,7-bisphosphate => D-glycero-beta-D-manno-Heptose 1-phosphate. Reaction R05647.
(4) D-glycero-beta-D-manno-Heptose 1-phosphate => ADP-D-glycero-beta-D-manno-heptose. ATP + D-glycero-beta-D-manno-Heptose 1-phosphate <=> Diphosphate + ADP-D-glycero-beta-D-manno-heptose (R05644, EC 2.7.7.70). Catalysed by D-beta-D-heptose 7-phosphate kinase / D-beta-D-heptose 1-phosphate adenosyltransferase: rfaE1.
(5) ADP-D-glycero-beta-D-manno-heptose <=> ADP-L-glycero-beta-D-manno-heptose (R05176, EC 5.1.3.20). Catalysed by ADP-L-glycero-D-manno-heptose 6-epimerase: rfaD (FOB66_16030).

[CMP-KDO biosynthesis, ribulose-5P => CMP-KDO (module M00063, partly present)]
(1) D-Ribulose 5-phosphate <=> D-Arabinose 5-phosphate. D-Arabinose 5-phosphate <=> D-Ribulose 5-phosphate (R01530, EC 5.3.1.13). Catalysed by arabinose-5-phosphate isomerase: FOB66_09210.
(2) D-Arabinose 5-phosphate => 3-Deoxy-D-manno-octulosonate 8-phosphate. 3-Deoxy-D-manno-octulosonate 8-phosphate + Orthophosphate <=> Phosphoenolpyruvate + D-Arabinose 5-phosphate + H2O (R03254, EC 2.5.1.55). Catalysed by 2-dehydro-3-deoxyphosphooctonate aldolase (KDO 8-P synthase): kdsA (FOB66_10180).
(3) 3-Deoxy-D-manno-octulosonate 8-phosphate => 3-Deoxy-D-manno-octulosonate. Reaction R03350.
(4) 3-Deoxy-D-manno-octulosonate => CMP-3-deoxy-D-manno-octulosonate. CTP + 3-Deoxy-D-manno-octulosonate <=> Diphosphate + CMP-3-deoxy-D-manno-octulosonate (R03351, EC 2.7.7.38). Catalysed by 3-deoxy-manno-octulosonate cytidylyltransferase (CMP-KDO synthetase): FOB66_18885.

[dTDP-L-Rha biosynthesis, Glc-1P => dTDP-L-Rha (module M00793, partly present)]
(1) D-Glucose 1-phosphate => dTDP-glucose. dTTP + D-Glucose 1-phosphate <=> Diphosphate + dTDP-glucose (R02328, EC 2.7.7.24). Catalysed by glucose-1-phosphate thymidylyltransferase: rfbA (FOB66_20185).
(2) dTDP-glucose => dTDP-4-oxo-6-deoxy-D-glucose. dTDP-glucose <=> dTDP-4-oxo-6-deoxy-D-glucose + H2O (R06513, EC 4.2.1.46). Catalysed by dTDP-glucose 4,6-dehydratase: rfbB (FOB66_20190).
(3) dTDP-4-oxo-6-deoxy-D-glucose <=> dTDP-4-dehydro-beta-L-rhamnose (R06514, EC 5.1.3.13). Catalysed by dTDP-4-dehydrorhamnose 3,5-epimerase: FOB66_21220.
(4) dTDP-4-dehydro-beta-L-rhamnose => dTDP-L-rhamnose. Reaction R02777.

[Further reactions]
- UDP-glucose => UDP-glucuronate. UDP-glucose + H2O + 2 NAD+ <=> UDP-glucuronate + 2 NADH + 2 H+ (R00286, EC 1.1.1.22). Catalysed by UDPglucose 6-dehydrogenase: FOB66_07355.
- D-Glucose 1-phosphate <=> CDP-glucose. CTP + D-Glucose 1-phosphate <=> Diphosphate + CDP-glucose (R00956, EC 2.7.7.33). Catalysed by glucose-1-phosphate cytidylyltransferase: rfbF (FOB66_22380).
- UDP-N-acetyl-alpha-D-glucosamine => UDP-N-acetyl-2-amino-2-deoxy-D-glucuronate. UDP-N-acetyl-alpha-D-glucosamine + 2 NAD+ + H2O <=> UDP-N-acetyl-2-amino-2-deoxy-D-glucuronate + 2 NADH + 2 H+ (R00421, EC 1.1.1.136). Catalysed by UDP-N-acetyl-D-glucosamine dehydrogenase: FOB66_17335.
- Sedoheptulose 7-phosphate <=> D-glycero-alpha-D-manno-Heptose 7-phosphate (R09769, EC 5.3.1.28). Catalysed by D-sedoheptulose 7-phosphate isomerase: FOB66_11635, FOB66_12085.
- UDP-N-acetyl-alpha-D-glucosamine <=> UDP-N-acetyl-D-mannosamine (R00420, EC 5.1.3.14). Catalysed by UDP-N-acetylglucosamine 2-epimerase (non-hydrolysing): FOB66_17320.
- D-Glucose 1-phosphate <=> UDP-glucose. UTP + D-Glucose 1-phosphate <=> Diphosphate + UDP-glucose (R00289, EC 2.7.7.9). Catalysed by UTP--glucose-1-phosphate uridylyltransferase: galU (FOB66_07360).
- N-Acetyl-alpha-D-glucosamine 1-phosphate => UDP-N-acetyl-alpha-D-glucosamine. UTP + N-Acetyl-alpha-D-glucosamine 1-phosphate <=> Diphosphate + UDP-N-acetyl-alpha-D-glucosamine (R00416, EC 2.7.7.23). Catalysed by bifunctional UDP-N-acetylglucosamine pyrophosphorylase / glucosamine-1-phosphate N-acetyltransferase: glmU (FOB66_14395).

[Modules complete in this genome]
- GDP-D-Rha4N biosynthesis, Fru-6P => GDP-D-Rha4N (M01006)
- GDP-D-Rha biosynthesis, GDP-Man => GDP-D-Rha (M01018)
